D-glucarate degradation in Shimia thalassica

Class: Carbohydrate acid metabolism. Proteins placed by automatic annotation (unreviewed entries).

Sub-pathway: 2,5-dioxopentanoate from D-glucarate
Step 2 of 2: 5-dehydro-4-deoxyglucarate dehydratase (EC 4.2.1.41). Genes: dapA_2 (PH7735_03500, A0A0P1IFX7)
  5-dehydro-4-deoxy-D-glucarate + H(+) = 2,5-dioxopentanoate + CO2 + H2O [RHEA:24608]
